Organism: Arthrobacter psychrolactophilus. Proteins placed by automatic annotation (unreviewed entries).

Member: N-acetylmuramic acid 6-phosphate etherase (EC 4.2.1.126). Genes: murQ (CVS30_08520, A0A2V5ISC1)
  N-acetyl-D-muramate 6-phosphate + H2O = N-acetyl-D-glucosamine 6-phosphate + (R)-lactate [RHEA:26410]

Pathway: N-acetylmuramate degradation (amino-sugar metabolism) in Arthrobacter psychrolactophilus.
